Glycine and Serine Metabolism in Clostridium novyi NT
Subsystem of EMBL GEMs Clostridium novyi NT, a genome-scale metabolic model of Clostridium novyi NT. It holds 6 reactions and 11 genes.
The model file names no subsystems; reactions are grouped by the subsystem or pathway that their identifiers have in BiGG, VMH, KEGG or MetaCyc, so a group may be only a fragment of its pathway.

- L-Alanine + Glyoxylate <-> Glycine + Pyruvate in the cytosol. Alanine glyoxylate aminotransferase  irreversible (EC 2.6.1.44), encoded by NT01CX_RS11255.
- L-Serine + 5,6,7,8-Tetrahydrofolate <-> Glycine + H2O + 5,10-Methylenetetrahydrofolate in the cytosol. Glycine hydroxymethyltransferase, reversible (EC 2.1.2.1), encoded by glyA.
- 3-Phospho-D-glycerate + NAD+ -> 3-Phosphohydroxypyruvate + H+ + NADH in the cytosol. Phosphoglycerate dehydrogenase (EC 1.1.1.95), encoded by NT01CX_RS10625 or serA.
- 3-Phosphohydroxypyruvate + L-Glutamate -> 2-Oxoglutarate + O-Phospho-L-serine in the cytosol. Phosphoserine transaminase (EC 2.6.1.52), no gene assigned.
- H2O + O-Phospho-L-serine -> Phosphate + L-Serine in the cytosol. Phosphoserine phosphatase (L-serine) (EC 3.1.3.3), encoded by NT01CX_RS04865 or NT01CX_RS08545 or NT01CX_RS08580.
- L-Serine -> Ammonium + Pyruvate in the cytosol. L-serine deaminase (EC 4.3.1.19), encoded by NT01CX_RS05915 or WP_011722147.1 or (sdaAA and sdaAB).

Genes: NT01CX_RS11255, glyA, NT01CX_RS10625, serA, NT01CX_RS04865, NT01CX_RS08545, NT01CX_RS08580, NT01CX_RS05915, WP_011722147.1, sdaAA, sdaAB